BLOC1S2
Organism: Homo sapiens

Predicted complexes listed under this subunit:
SNAPIN, BLOC1S2 [hu.MAP2]
SNAPIN, BLOC1S1, BLOC1S2, BLOC1S5 [hu.MAP]